# Bacterial chemotaxis - Heliomicrobium modesticaldum
KEGG pathway hmo02030
Organism: Heliomicrobium modesticaldum (Prokaryotes > Bacteria > Clostridia > Heliomicrobium)
Derived from the reference map by orthology, which does not show that the pathway is active here.
Class: Cellular Processes > Cell motility

Chemotaxis is the process by which cells sense chemical gradients in their environment and then move towards more favorable conditions. In chemotaxis, events at the receptors control autophosphorylation of the CheA histidine kinase, and the phosphohistidine is the substrate for the response regulator CheY, which catalyzes the transfer of the phosphoryl group to a conserved aspartate. The resulting CheY-P can interact with the switch mechanism in the motor. This interaction causes a change in behavior, such as in direction or speed of rotation of flagella.

[Interactions and regulation (reference wiring, genes placed by orthology)]
- cheA activates cheY/HM1_2020 [cheY] and cheB/HM1_0196 [cheBR] by phosphorylation.
- cheB/HM1_0196 [cheBR] activates and inhibits HM1_0164 [mcp] group (HM1_0164 [mcp], HM1_0306 [mcp], HM1_0497 [mcp], HM1_0556 [mcp], HM1_0843 [mcp], HM1_1418 [mcp], HM1_1661 [mcp], HM1_2119 [mcp], HM1_2786 [mcp], HM1_3092 [mcp]) by demethylation.
- HM1_0164 [mcp] group activates the complex of cheW/HM1_2024 [cheW] + cheA.
- cheY/HM1_2020 [cheY] acts indirectly on the complex of fliN + fliM + fliG.
- cheY/HM1_2020 [cheY] dissociates from cheC/HM1_2021 [cheC].
- cheC/HM1_2021 [cheC] binds cheD.
- cheD activates HM1_0164 [mcp] group.
- The complex of fliN + fliM + fliG acts indirectly on the complex of motA + motB.
- cheR/HM1_2023 [cheR]/HM1_0196 [cheBR] activates and inhibits HM1_0164 [mcp] group by methylation.
- fliN inhibits cheY/HM1_2020 [cheY] by dephosphorylation.
- D-Ribose activates HM1_2420 [rbsB].

[Genes]
- HM1_0164: methyl-accepting chemotaxis protein [K03406]
- HM1_0306: methyl-accepting chemotaxis protein [K03406]
- HM1_0497: methyl-accepting chemotaxis protein [K03406]
- HM1_0556: methyl-accepting chemotaxis protein [K03406]
- HM1_0843: methyl-accepting chemotaxis protein [K03406]
- HM1_1418: methyl-accepting chemotaxis protein [K03406]
- HM1_1661: conserved hypothetical protein [K03406]
- HM1_2119: methyl-accepting chemotaxis protein [K03406]
- HM1_2786: methyl-accepting chemotaxis protein [K03406]
- HM1_3092: methyl-accepting chemotaxis signaling protein [K03406]
- HM1_2420: ribose abc transporter, ribose-binding protein [K10439]
- cheA (HM1_1416): chea signal transduction histidine kinase [K03407; EC 2.7.13.3]
- cheA (HM1_2026): chea signal transduction histidine kinase, putative [K03407; EC 2.7.13.3]
- cheA (HM1_2247): chea signal transduction histidine kinase [K03407; EC 2.7.13.3]
- cheA (HM1_2626): chea signal transduction histidine kinase, putative [K03407; EC 2.7.13.3]
- cheW (HM1_1415): purine-binding chemotaxis protein chew, putative [K03408]
- cheW (HM1_1703): purine-binding chemotaxis protein chew [K03408]
- HM1_2024: chew-like family protein [K03408]
- cheW (HM1_2248): purine-binding chemotaxis protein chew [K03408]
- HM1_2020: two-component response regulator, putative [K03413]
- cheY (HM1_2237): response regulator receiver domain [K03413]
- cheY (HM1_2627): response regulator receiver domain protein [K03413]
- cheC (HM1_0441): chemotaxis protein chec [K03410]
- cheC (HM1_1953): chemotaxis protein chec [K03410]
- HM1_2021: chec-like family protein [K03410]
- cheB (HM1_2027): chemotaxis response regulator protein-glutamate methylesterase, cheb [K03412; EC 3.1.1.61, 3.5.1.44]
- cheB (HM1_2246): chemotaxis response regulator protein-glutamate methylesterase, cheb, putative [K03412; EC 3.1.1.61, 3.5.1.44]
- HM1_0196: sensory transduction histidine kinase, putative [K13924; EC 2.1.1.80, 3.1.1.61]
- cheD (HM1_1954): chemotaxis protein ched [K03411; EC 3.5.1.44]
- cheD (HM1_2249): chemotaxis protein ched [K03411; EC 3.5.1.44]
- HM1_2023: methylase of chemotaxis methyl-accepting protein, putative [K00575; EC 2.1.1.80]
- cheR (HM1_2463): chemotaxis protein methyltransferase cher, putative [K00575; EC 2.1.1.80]
- fliG (HM1_2222): flagellar motor switch protein flig [K02410]
- fliM (HM1_2233): flagellar motor switch protein flim [K02416]
- fliN (HM1_2236): flagellar motor switch protein flin, putative [K02417]
- motA (HM1_1504): flagellar motor component mota, putative [K02556]
- motB (HM1_1505): flagellar motor protein motb, putative [K02557]
